Adenosylcobalamin biosynthesis in Niabella soli DSM 19437

Class: Cofactor biosynthesis. Proteins placed by automatic annotation (unreviewed entries).

Sub-pathway: adenosylcobalamin from cob(II)yrinate a,c-diamide
Step 2 of 7: corrinoid adenosyltransferase (EC 2.5.1.17). Genes: NIASO_11010 (W0F135)
  2 cob(II)alamin + reduced [electron-transfer flavoprotein] + 2 ATP = 2 adenosylcob(III)alamin + 2 triphosphate + oxidized [electron-transfer flavoprotein] + 3 H(+) [RHEA:28671]
  2 cob(II)yrinate a,c diamide + reduced [electron-transfer flavoprotein] + 2 ATP = 2 adenosylcob(III)yrinate a,c-diamide + 2 triphosphate + oxidized [electron-transfer flavoprotein] + 3 H(+) [RHEA:11528]
